photorespiration

Organism: Oryza barthii
Source: ObarthiiCyc enzyme list, placed on PMN pathways by enzyme name (computationally predicted pathway/genome database)

Reaction steps:
1. D-ribulose-1,5-bisphosphate + dioxygen => 2-phosphoglycolate + 3-phospho-D-glycerate + 2 H+ (EC 1.13.11; RXN-961)
   no enzyme is linked to this step in the database
2. H2O + 2-phosphoglycolate => glycolate + phosphate (EC 3.1.3.18; GPH-RXN)
   enzyme: phosphoglycolate phosphatase, encoded by OBART09G02700, OBART04G16990
3. glycolate + dioxygen => glyoxylate + hydrogen peroxide (EC 1.1.3.15; RXN-969)
   no enzyme is linked to this step in the database
4. glycine + hydroxypyruvate <=> glyoxylate + L-serine (EC 2.6.1.45; SERINE-GLYOXYLATE-AMINOTRANSFERASE-RXN)
   enzyme: serine-glyoxylate aminotransferase, encoded by OBART08G19560
5. H+ + hydroxypyruvate + NADH <=> D-glycerate + NAD+ (EC 1.1.1.29; GLYCERATE-DEHYDROGENASE-RXN)
   no enzyme is linked to this step in the database
6. D-glycerate + ATP => H+ + 3-phospho-D-glycerate + ADP (EC 2.7.1.31; GLY3KIN-RXN)
   enzyme: D-glycerate 3-kinase, encoded by OBART01G26720
7. glycine + a tetrahydrofolate + NAD+ => a 5,10-methylenetetrahydrofolate + ammonium + CO2 + NADH (EC 1.4.1.27; GCVMULTI-RXN)
   enzyme: gcv system, encoded by OBART06G24130, OBART02G05320, OBART02G05360
   follows step 4
8. L-glutamate + glyoxylate <=> 2-oxoglutarate + glycine (EC 2.6.1.4; GLYCINE-AMINOTRANSFERASE-RXN)
   enzyme: glycine transaminase, encoded by OBART08G19560, OBART07G00640
   follows step 3
9. glycine + a 5,10-methylenetetrahydrofolate + H2O <=> L-serine + a tetrahydrofolate (EC 2.1.2.1; GLYOHMETRANS-RXN)
   enzyme: 5,10-methylenetetrahydrofolate:glycine hydroxymethyltransferase, encoded by OBART11G12640, OBART03G33470, OBART12G09570, OBART05G17450, OBART01G38980
   follows step 7

Genes (13): OBART09G02700, OBART04G16990, OBART08G19560, OBART01G26720, OBART06G24130, OBART02G05320, OBART02G05360, OBART07G00640, OBART11G12640, OBART03G33470, OBART12G09570, OBART05G17450, OBART01G38980

Identifier: PWY-181
Synonyms: C2 photorespiratory carbon oxidation cycle; PCO cycle
Pathway class: Photosynthesis
Linked pathways: glycolate -> glycolate and glyoxylate degradation II; hydrogen peroxide -> superoxide radicals degradation; 3-phospho-D-glycerate -> Calvin-Benson-Bassham cycle; D-ribulose-1,5-bisphosphate -> Calvin-Benson-Bassham cycle
Evidence in the reference record: computational

Summary (from the reference record of this pathway):
General Information: Rubisco (ribulose bisphosphate carboxylase/oxygenase) is a bifunctional enzyme that catalyzes both the carboxylation and oxygenation of D-ribulose-1,5-bisphosphate (RuBP). The carboxylation process is generally known as CO2 fixation (Calvin-Benson-Bassham cycle) whereas the oxygenation process is known as photorespiration (this pathway). Oxygenation of RuBP leads to the production of one molecule of 3-phospho-D-glycerate and one of 2-phosphoglycolate. The two substrates (O2 and CO2) are competitive with regard to rubisco, so that an increase in CO2 concentration inhibits oxygenation and vice versa. Another important factor influencing the rate of oxygenation is temperature. Photorespiration is enhanced by high temperature. The reasons for this are twofold: (i) as temperatures increase the solubility of CO2 diminishes more rapidly than that of O2 and (ii) the specificity factor (Ω) of Rubisco (which represents a measure of the relative specificity of CO2 with O2) decreases with increasing temperatures between 7°C and 35°C. Under conditions of low CO2 and high O2 concentrations, RuBP is oxidized to 3-phosphoglycerate and 2-phosphoglycolate. The latter cannot be used in the Calvin-Benson-Bassham cycle and, instead, is salvaged in the photorespiration pathway. This salvage pathway involves three types of organelles: chloroplasts, peroxisomes and mitochondria. The main features of this pathway include: (i) the conversion of two-carbon molecule, 2-phosphoglycolate, into glycine; (ii) the decarboxylation of two glycines, which generates serine, CO2 and NH3; and (iii) the conversion of the three-carbon serine into 3-phosphoglycerate, which re-enters the CO2 fixation Calvin-Benson-Bassham cycle. The first step of the pathway involves the dephosphorylation of 2-phosphoglycolate, which not only recycles Pi within the chloroplast but also prevents accumulation of 2-phosphoglycolate, a potent inhibitor of triose-P isomerase (EC 5.3.1.1). In its dephosphorylated form glycolate is exported to the cytoplasm where it is oxidized in the peroxisomes to glyoxylate. The hydrogen peroxide generated during this step is detoxified by catalases (see superoxide radicals degradation; [PMID 15012254]) in the peroxisome. Glyoxylate is then converted into glycine by two different enzymes: serine:glyoxylate aminotransferase (EC 2.6.1.45) and glutamate:glyoxylate aminotransferase (EC 2.6.1.4). The actual desired outcome is the conversion of glyoxylate into hydroxypyruvate, which is the other products of serine:glyoxylate aminotransferase (glyoxylate + L-serine ↔ hydroxypyruvate + glycine). Glycine is in fact converted into serine in the mitochondrion by glycine decarboxylase where it is extremely abundant. Glycine decarboxylase has four different subunit (P, H, T and L), which catalyze the transfer of a methylene group from glycine to tetrahydropteroyl mono-L-glutamate with the concomitant release of NH3 and CO2, and production of NADH. [Note: NH3, which is an extremely valuable resource, is efficiently refixed by glutamine synthetase (EC 6.3.1.2) in the chloroplast. Moreover, the release of CO2 during the formation of serine decreases the overall efficiency of photosynthesis.] The methylene group is then transferred to another glycine molecule to form serine by a serine hydroxylmetyltransferase (EC 2.1.2.1). Back in the peroxisome, serine is used to convert glyoxylate into hydroxypyruvate via serine:glyoxylate aminotransferase (EC 2.6.1.45) as mentioned above. The last of the peroxisome steps consists in the reduction of hydroxypyruvate into D-glycerate by an NADH-dependent hydroxypyruvate reductase. Glycerate is then redirected to the chloroplast where it is phosphorylated to 3-phospho-D-glycerate and reenters the Calvin cycle. The outcome of photorespiration is loss of CO2 and energy in photosynthetic cells. The biological function of photorespiration is not clear. One possibility is that photorespiration is necessary under conditions of high light intensity and low CO2 concentration (i.e. when stomata is closed under water stress) to dissipate excess ATP and reducing power from the photosynthesis light reactions, thus to prevent damage to the photosynthetic apparatus.
